Organism: Kingella oralis ATCC 51147
Category: Metabolite Pathway / Metabolic
Propagated by homology from SMP0000794

Summary
Lysine is biosynthesized from L-aspartic acid. L-Aspartic acid can be incorporated into the cell through various methods: C4 dicarboxylate/orotate:H+ symporter, glutamate/aspartate:H+ symporter GltP, dicarboxylate transporter, C4 dicarboxylate/C4 monocarboxylate transporter DauA, and glutamate/aspartate ABC transporter. L-Aspartic acid is phosphorylated by an ATP-driven aspartate kinase resulting in ADP and L-aspartyl-4-phosphate. L-Aspartyl-4-phosphate is then dehydrogenated through an NADPH-driven aspartate semialdehyde dehydrogenase resulting in a release of phosphate, NADP, and L-aspartic 4-semialdehyde (involved in methionine biosynthesis). L-Aspartic 4-semialdehyde interacts with a pyruvic acid through a 4-hydroxy-tetrahydrodipicolinate synthase resulting in a release of hydrogen ion, water, and (2S,4S)-4-hydroxy-2,3,4,5-tetrahydrodipicolinate. The latter compound is then reduced by an NADPH-driven 4-hydroxy-tetrahydrodipicolinate reductase resulting in a release of water, NADP, and (S)-2,3,4,5-tetrahydrodipicolinate, This compound interacts with succinyl-CoA and water through a tetrahydrodipicolinate succinylase resulting in a release of coenzyme A and N-succinyl-2-amino-6-ketopimelate. This compound interacts with L-glutamic acid through an N-succinyldiaminopimelate aminotransferase resulting in oxoglutaric acid and N-succinyl-L,L-2,6-diaminopimelate. The latter compound is then desuccinylated by reacting with water through an N-succinyl-L-diaminopimelate desuccinylase resulting in a succinic acid and L,L-diaminopimelate. This compound is then isomerized through a diaminopimelate epimerase resulting in a meso-diaminopimelate (involved in peptidoglycan biosynthesis I). This compound is then decarboxylated by a diaminopimelate decarboxylase resulting in a release of carbon dioxide and L-lysine. L-Lysine is then incorporated into the lysine degradation pathway. Lysine also regulates its own biosynthesis by repressing dihydrodipicolinate synthase and also by repressing lysine-sensitive aspartokinase 3. Diaminopielate is a precursor for lysine as well as other cell wall components. Synthesis of lysine starts by converting L-aspartic acid (L-aspartate) to L-Aspartyl-4-phosphate by aspartate kinase. L-Aspartyl-4-phosphate transforms to form L-aspartic 4-semialdehyde (L-aspartate semialdehyde) by aspartate semialdehyde dehydrogenase with NADPH. L-aspartic 4-semialdehyde can start the metabolic pathway of synthesis of methionine as well as synthesis of threonine. Aspartate kinase can be regulated by its end product: L-Lysine.

Reactions among these elements
1. L-aspartic 4-semialdehyde + Pyruvic acid => Hydrogen Ion + Water + (2S,4S)-4-hydroxy-2,3,4,5-tetrahydrodipicolinate; catalysed by 4-hydroxy-tetrahydrodipicolinate synthase
2. (2S,4S)-4-hydroxy-2,3,4,5-tetrahydrodipicolinate + Hydrogen Ion + NADPH => Water + NADP + (S)-2,3,4,5-tetrahydrodipicolinate; catalysed by  4-hydroxy-tetrahydrodipicolinate reductase, 4-hydroxy-tetrahydrodipicolinate reductase
3. L,L-diaminopimelate => meso-diaminopimelate; catalysed by diaminopimelate epimerase
4. meso-diaminopimelate + Hydrogen Ion => L-Lysine + Carbon dioxide; catalysed by diaminopimelate decarboxylase, Diaminopimelate decarboxylase

Proteins
4-hydroxy-tetrahydrodipicolinate synthase; Aspartokinase; Serine/threonine transporter sstT; Diaminopimelate decarboxylase; Aspartate-semialdehyde dehydrogenase; 4-hydroxy-tetrahydrodipicolinate reductase; 2,3,4,5-tetrahydropyridine-2,6-dicarboxylate N-succinyltransferase; Glutamate-1-semialdehyde 2,1-aminomutase; Succinyl-diaminopimelate desuccinylase; Diaminopimelate epimerase

Genes in the diagram
dapA, GCWU000324_00458, GCWU000324_02498, GCWU000324_00373, GCWU000324_00408, sstT, lysA, asd, dapB, dapD, hemL, dapE, dapF, GCWU000324_00745, GCWU000324_00385, GCWU000324_02100

Compounds and other labels in the diagram
(2S,4S)-4-hydroxy-2,3,4,5-tetrahydrodipicolinate; (S)-2,3,4,5-tetrahydrodipicolinate; Adenosine diphosphate; Adenosine triphosphate; Carbon dioxide; Coenzyme A; Hydrogen Ion; L,L-diaminopimelate; L-aspartic 4-semialdehyde; L-Aspartic acid; L-Aspartyl-4-phosphate; L-Glutamic acid; L-Lysine; meso-diaminopimelate; N-Succinyl-2-amino-6-ketopimelate; N-Succinyl-L,L-2,6-diaminopimelate; NADP; NADPH; Oxoglutaric acid; Phosphate; Protein; Pyruvic acid; Succinic acid; Succinyl-CoA; Water

Pathway: Lysine Biosynthesis (SMP0381680)